MapMan bin: Redox homeostasis > enzymatic reactive oxygen scavenging > superoxide dismutase activities > copper/zinc superoxide dismutase (CSD)
Species: Selaginella moellendorffii
Database: MapMan bin assignment (PLAZA 5.0)
Identifier: 10.2.1.3
Parent bin: Redox homeostasis > enzymatic reactive oxygen scavenging > superoxide dismutase activities

Genes assigned to this bin (4):
- SMO197G0062
- SMO169G0192
- SMO143G0302
- SMO340G0225
